Alpha-ribazole biosynthesis in Clostridium acidisoli DSM 12555

Class: Nucleoside biosynthesis. Proteins placed by automatic annotation (unreviewed entries).

Sub-pathway: alpha-ribazole from 5,6-dimethylbenzimidazole
Step 1 of 2: nicotinate-nucleotide--dimethylbenzimidazole phosphoribosyltransferase (EC 2.4.2.21). Genes: cobT (SAMN02745134_02263, A0A1W1XL59)
  5,6-dimethylbenzimidazole + nicotinate beta-D-ribonucleotide = alpha-ribazole 5'-phosphate + nicotinate + H(+) [RHEA:11196]
